Valine, leucine and isoleucine degradation in unclassified Clostridiales 5 (metagenomic species pangenome msp_0453)
Subsystem of Gut microbiome atlas model msp_0453, a genome-scale metabolic model of unclassified Clostridiales 5 (metagenomic species pangenome msp_0453). It holds 10 reactions.
The model file names no subsystems; reactions are grouped by the subsystem or pathway that their identifiers have in BiGG, VMH, KEGG or MetaCyc, so a group may be only a fragment of its pathway.

- 2-Oxoglutarate + L-Leucine ⇌ L-Glutamate + 4MOP in the cytosol. L-Leucine:2-oxoglutarate aminotransferase (EC 2.6.1.42, 2.6.1.6, 2.6.1.67), no gene assigned.
- 2-Oxoglutarate + L-Valine ⇌ L-Glutamate + 3-Methyl-2-oxobutanoate in the cytosol. L-Valine:2-oxoglutarate aminotransferase (EC 2.6.1.42, 2.6.1.6), no gene assigned.
- 2-Oxoglutarate + L-Isoleucine ⇌ L-Glutamate + 3MOP in the cytosol. L-Isoleucine:2-oxoglutarate aminotransferase (EC 2.6.1.42), no gene assigned.
- TPP + H+ + 3MOP → CO2 + 2-Methyl-1-hydroxybutyl-TPP in the cytosol. rxn07434 (EC 1.2.4.4), no gene assigned.
- Lipoamide + 2-Methyl-1-hydroxybutyl-TPP → TPP + S-(2-Methylbutanoyl)-dihydrolipoamide-E in the cytosol. rxn07435 (EC 1.2.4.4), no gene assigned.
- TPP + H+ + 3-Methyl-2-oxobutanoate → CO2 + 2-Methyl-1-hydroxypropyl-TPP in the cytosol. rxn07430 (EC 1.2.4.4), no gene assigned.
- Lipoamide + 2-Methyl-1-hydroxypropyl-TPP → TPP + S-(2-Methylpropionyl)-dihydrolipoamide in the cytosol. rxn07431 (EC 1.2.4.4), no gene assigned.
- TPP + H+ + 4MOP → CO2 + 3-Methyl-1-hydroxybutyl-TPP in the cytosol. rxn07432 (EC 1.2.4.4), no gene assigned.
- Lipoamide + 3-Methyl-1-hydroxybutyl-TPP → TPP + S-(3-Methylbutanoyl)-dihydrolipoamide-E in the cytosol. rxn07433 (EC 1.2.4.4), no gene assigned.
- ATP + Propionyl-CoA + H2CO3 → ADP + Phosphate + H+ + D-methylmalonyl-CoA in the cytosol. Propanoyl-CoA:carbon-dioxide ligase (ADP-forming) (EC 6.4.1.3), no gene assigned.